Protein biosynthesis > translation initiation > Pre-Initiation Complex (PIC) module > eIF3 mRNA-to-PIC binding complex > component eIF3f
Zostera marina, MapMan bin assignment (PLAZA 5.0)

Identifier: 17.4.1.3.6
Parent bin: Protein biosynthesis > translation initiation > Pre-Initiation Complex (PIC) module > eIF3 mRNA-to-PIC binding complex

Genes assigned to this bin (1):
- Zosma06g06830
